Organism: Canis lupus familiaris
Source: TargetScanHuman 8.0
Method: default predictions from seed matches in 3' UTRs; a lower score predicts stronger repression; sites lie in this species' sequence aligned to the human 3' UTR, and genes are matched by the human symbol

Cumulative weighted context++ score -0.4 or lower (12):
- N4BP2L1 (NEDD4 binding protein 2 like 1)
- MYB (MYB proto-oncogene, transcription factor)
- ENSA (endosulfine alpha)
- WTAP (WT1 associated protein)
- LHFPL3 (LHFPL tetraspan subfamily member 3)
- ZCCHC17 (zinc finger CCHC-type containing 17)
- ELOVL3 (ELOVL fatty acid elongase 3)
- TADA1 (transcriptional adaptor 1)
- PLP2 (proteolipid protein 2)
- MTCH2 (mitochondrial carrier 2)
- AGO1 (argonaute RISC component 1)
- C9orf9

Score from -0.4 to -0.2 (59):
PDCD4, CAST, MRPS35, ZEB1, MBD6, HMGCS1, PRPF38B, POLH, RNF207, GCNT3, CAPRIN2, SZRD1, SGMS1, FOXD3, NR2F2, PIGG, FSTL1, KCNIP1, PCNP, HILPDA, MDM4, GABRA4, RP6-24A23.6, RSPH10B2, FTO,
TAF5L, EGR2, MARCHF6, MGA, ZMAT2, WNT2B, PTP4A1, ZSCAN29, CCNG2, SOAT1, AEBP2, BASP1, OSBPL9, DCAF6, GRIPAP1, MIP, ROCK1, LMO4, CELF3, ARMC12, NDC1, STYXL1, LOC608989, TBC1D13, AC007375.1,
PCP4L1, CYB561D1, PPP2CB, MUC21, ARIH2, SPARC, RAD51, TOGARAM1, ATL2

Score weaker than -0.2, or not scored (278):
ABI2 ACAP2 ACBD3 ACTRT3 ACVR1C ADARB1 ADCYAP1 ADGRF2 AGO3 AHSA2 ANGEL1 ANKRD52 AQP3 ARHGEF12 ATP8A2 B3GNT1 BCL9L BMAL2 BRD1 BSN BTBD9 BTN3A1 BTN3A2 C16orf87 CACNG1
CALCR CALU CAMK2G CAPN6 CAPZB CASC10 CBL CBX8 CC2D1B CCDC177 CCND2 CDAN1 CDC73 CDK13 CDK5R1 CEP128 CEP85 CERS3 CFL2 CHD2 CHEK1 CHMP2B CIRBP CLCN6 CMTM6
CNIH1 CNNM1 COL4A4 CPD CPEB4 CSF3 CSNK1A1 CTDSP2 CTNNB1 CXorf23 CYRIA DGKI DRC5 DRG1 DSEL DYNLL2 DYNLT1 DYRK1A E2F3 EAF1 EBF3 EDA EIF4B EIF4E ENDOD1
ENTPD1 EP300 EPHB2 ERP44 ETF1 FAM117B FAM168A FBLN7 FBXO21 FBXW11 FDXR FGFR3 FIGN FNDC5 FOXO4 FOXP1 FZD1 FZD4 GAB1 GABRG2 GAN GDI1 GGNBP2 GHSR GID4
GLG1 GLIS3 GOSR1 GPANK1 GPR75 GRHL2 GSK3B GTF3C2 H1-0 HIF1A HMGA2 HNRNPH3 HNRNPU HSPA9 IGF2BP1 IL17RD IL1RAPL1 IL6ST ITGB3 ITSN1 JPH2 KCNMB4 KCNN3 KCTD9 KDM2A
KDM5C KIAA0087 KIAA1549L KIF13B KPNA6 KPNB1 LARP4B LETMD1 LIX1L LOC100855887 LUZP1 MAP1B MAP3K12 MAP3K3 MAP3K9 MBTD1 METAP1 MGAT5 MID1IP1 MIDEAS MLXIP MMP14 MMP16 MTCL3 MTMR9
MUC19 NBEA NDST1 NEFM NEGR1 NFATC3 NFIC NLGN3 NOTCH3 NR1D2 NUDC NUP98 NXPH3 ONECUT2 ONECUT3 PA2G4 PAFAH1B1 PAK1 PALD1 PAN2 PAPPA PARL PARVA PAX5 PCDH1
PCNX PDE7A PDIA6 PEG10 PFN2 PHKA2 PIK3CB PIP4P2 PKHD1 PKP4 PLRG1 PLXNB1 POM121C PPP2R1B PRICKLE2 PRKAR1A PRKCA PRR3 PRRT2 PSMB9 PSMD11 PTBP2 PURA RAB11B RAB9A
RAD23B RARG RASD2 RASGEF1A RC3H1 RCSD1 RIMKLA RIMS2 RLIM RNASEH2C RNF121 RORB RPP14 RPP25 RSF1 SALL2 SCN3B SEC31B SEMA6D SEPHS1 SH3BP5L SHC1 SLC30A5 SLC39A13 SMARCD1
SMU1 SNX19 SOX12 SPRED3 SRCIN1 SRGAP3 STAT1 STEAP3 STK24 SUV39H2 SV2B SYNJ2BP TANGO2 TBC1D20 TENM4 TENT4B TESK2 TET3 TMCC1 TMEM106B TMEM107 TMEM134 TMEM44 TPM3 TRIM44
TRIM66 TRMT1L TRPS1 TSPYL5 TXNL1 UAP1 UBE2E3 UBFD1 UBR1 UPF1 USP13 USP49 UST VCP VMP1 VPS53 XKR7 ZBTB10 ZBTB20 ZBTB4 ZBTB7A ZC3H10 ZDHHC3 ZFP91 ZNF189
ZNF574 ZNF81 ZPR1

microRNA family: miR-150 (seed CUCCCAA)
Members: cfa-miR-150 UCUCCCAACCCUUGUACCAGUG
